# Nucleotide excision repair - Actinobacillus suis ATCC 33415
KEGG pathway ass03420
Organism: Actinobacillus suis ATCC 33415 (Prokaryotes > Bacteria > other Gammaproteobacteria > Actinobacillus)
Derived from the reference map by orthology, which does not show that the pathway is active here.
Class: Genetic Information Processing > Replication and repair

Genes:
* ASU1_07330: transcription-repair coupling factor [K03723; EC 5.6.2.4]
* uvrA (ASU1_04245): excinuclease ABC subunit A [K03701]
* ASU1_03450: excinuclease ABC subunit B [K03702]
* uvrC (ASU1_01415): excinuclease ABC subunit C [K03703]
* uvrD (ASU1_11285): DNA-dependent helicase II [K03657; EC 5.6.2.4]
* ASU1_04230: DNA polymerase I [K02335; EC 2.7.7.7]
* ligA (ASU1_00200): NAD-dependent DNA ligase LigA [K01972; EC 6.5.1.2]
